One subsystem of AGORA2 Clostridioides difficile ERR1204032, a genome-scale metabolic model of Clostridioides difficile ERR1204032, version 2.01: 9 reactions and 10 genes.

1. D-Fructose 1-Phosphate D-Glyceraldehyde-3-Phosphate-Lyase, EC 4.1.2.13
   D-Fructose 1-phosphate <-> Dihydroxyacetone phosphate + D-Glyceraldehyde  (cytosol)
   Genes: ERR1204032.contigs.RAST.CDS.798 or ERR1204032.contigs.RAST.CDS.1167

2. mannitol-1-phosphate 5-dehydrogenase, EC 1.1.1.17
   D-Mannitol 1-phosphate + Nicotinamide adenine dinucleotide <-> D-Fructose 6-phosphate + proton + Nicotinamide adenine dinucleotide - reduced  (cytosol)
   Genes: ERR1204032.contigs.RAST.CDS.3310

3. Mannose-6-Phosphate Isomerase, EC 5.3.1.8
   D-Mannose 6-phosphate <-> D-Fructose 6-phosphate  (cytosol)
   Genes: ERR1204032.contigs.RAST.CDS.3480

4. sorbitol-6-phosphate dehydrogenase, EC 1.1.1.140
   Nicotinamide adenine dinucleotide + D-Sorbitol 6-phosphate <-> D-Fructose 6-phosphate + proton + Nicotinamide adenine dinucleotide - reduced  (cytosol)
   Genes: ERR1204032.contigs.RAST.CDS.3397

5. Mannose-1-Phosphate Guanylyltransferase (GDP), EC 2.7.7.22
   GDP + proton + D-Mannose 1-phosphate -> GDP-alpha-D-mannose(2-) + hydrogenphosphate  (cytosol)
   Genes: ERR1204032.contigs.RAST.CDS.589

6. Phosphomannomutase, EC 5.4.2.8
   D-Mannose 1-phosphate <-> D-Mannose 6-phosphate  (cytosol)
   Genes: ERR1204032.contigs.RAST.CDS.3274 or ERR1204032.contigs.RAST.CDS.588

7. D-Sorbitol Dehydrogenase (D-Fructose Producing), EC 1.1.1.14, 1.1.1.15
   Nicotinamide adenine dinucleotide + D-glucitol -> D-Fructose + proton + Nicotinamide adenine dinucleotide - reduced  (cytosol)

8. Hexokinase (D-Fructose:ATP), EC 2.7.1.1, 2.7.1.4
   ATP + D-Fructose -> ADP + D-Fructose 6-phosphate + proton  (cytosol)
   Genes: ERR1204032.contigs.RAST.CDS.1588

9. xylose isomerase, EC 5.3.1.5
   D-glucose <-> D-Fructose  (cytosol)
   Genes: ERR1204032.contigs.RAST.CDS.3585

Subsystem: Fructose and mannose metabolism